L-phenylalanine biosynthesis in Glacieibacterium frigidum

Class: Amino-acid biosynthesis. Proteins placed by automatic annotation (unreviewed entries).

Sub-pathway: phenylpyruvate from prephenate
Step 1 of 1: prephenate dehydratase (EC 4.2.1.51). Genes: FMM06_07320 (A0A552UIA2)
  prephenate + H(+) = 3-phenylpyruvate + CO2 + H2O [RHEA:21648]
